Pathway: Aminobenzoate degradation - Burkholderia orbicola
KEGG pathway bcm00627
Organism: Burkholderia orbicola (Prokaryotes > Bacteria > Betaproteobacteria > Burkholderia)
The steps and any description are KEGG's general ones. This genome's genes are matched to them by orthology.
Class: Metabolism > Xenobiotics biodegradation and metabolism

[Anthranilate degradation, anthranilate => catechol (module M00637, complete in this genome)]
Step 1: Anthranilate => Catechol. Anthranilate + Oxygen + NADH + H+ <=> Catechol + Ammonia + CO2 + NAD+ (R00823, EC 1.14.12.1). Catalysed by anthranilate 1,2-dioxygenase large subunit: Bcenmc03_3748; anthranilate 1,2-dioxygenase small subunit: Bcenmc03_3747; anthranilate 1,2-dioxygenase ferredoxin component: Bcenmc03_3746; anthranilate 1,2-dioxygenase ferredoxin reductase component: Bcenmc03_3745. Alternatively: Anthranilate + Oxygen + NADPH + H+ <=> Catechol + Ammonia + CO2 + NADP+ (R00825, EC 1.14.12.1). Catalysed by anthranilate 1,2-dioxygenase large subunit: Bcenmc03_3748; anthranilate 1,2-dioxygenase small subunit: Bcenmc03_3747; anthranilate 1,2-dioxygenase ferredoxin component: Bcenmc03_3746; anthranilate 1,2-dioxygenase ferredoxin reductase component: Bcenmc03_3745.

[Further reactions]
- Benzoyl phosphate => Benzoate. Benzoyl phosphate + H2O <=> Benzoate + Orthophosphate (R01421, EC 3.6.1.7). Catalysed by acylphosphatase: Bcenmc03_4724.
- 4-Hydroxy-3-methoxy-benzaldehyde => Vanillate. 4-Hydroxy-3-methoxy-benzaldehyde + NAD+ + H2O <=> Vanillate + NADH + H+ (R05699, EC 1.2.1.67). Catalysed by vanillin dehydrogenase: Bcenmc03_4594.
- Vanillate => 3,4-Dihydroxybenzoate. Vanillate + Oxygen + NADH + H+ <=> 3,4-Dihydroxybenzoate + NAD+ + H2O + Formaldehyde (R05274, EC 1.14.13.82). Catalysed by vanillate monooxygenase: Bcenmc03_5029; vanillate monooxygenase ferredoxin subunit: Bcenmc03_5028.
- 4-Hydroxybenzaldehyde => 4-Hydroxybenzoate. 4-Hydroxybenzaldehyde + NAD+ + H2O <=> 4-Hydroxybenzoate + NADH + H+ (R01293, EC 1.2.1.28). Catalysed by benzaldehyde dehydrogenase (NAD): Bcenmc03_2606, Bcenmc03_6120.
- 4-Hydroxyphenylglyoxylate => 4-Hydroxybenzaldehyde. 4-Hydroxyphenylglyoxylate <=> 4-Hydroxybenzaldehyde + CO2 (R02672, EC 4.1.1.7). Catalysed by benzoylformate decarboxylase: Bcenmc03_2607.
- alpha-Oxo-benzeneacetic acid => Benzaldehyde. alpha-Oxo-benzeneacetic acid <=> Benzaldehyde + CO2 (R01764, EC 4.1.1.7). Catalysed by benzoylformate decarboxylase: Bcenmc03_2607.
- Benzaldehyde => Benzoate. Benzaldehyde + NAD+ + H2O <=> Benzoate + NADH + H+ (R01419, EC 1.2.1.28). Catalysed by benzaldehyde dehydrogenase (NAD): Bcenmc03_2606, Bcenmc03_6120.
- Phenol => 4-Hydroxybenzoate. 4-Hydroxybenzoate <=> Phenol + CO2 (R01238, EC 4.1.1.61). Catalysed by flavin prenyltransferase: Bcenmc03_0479.
- Crotonoyl-CoA => (S)-3-Hydroxybutanoyl-CoA. (S)-3-Hydroxybutanoyl-CoA <=> Crotonoyl-CoA + H2O (R03026, EC 4.2.1.17). Catalysed by enoyl-CoA hydratase: Bcenmc03_0516, Bcenmc03_6902.
- Thiobenzamide => Thiobenzamide S-oxide. Thiobenzamide + Oxygen + NADPH + H+ <=> Thiobenzamide S-oxide + NADP+ + H2O (R07836, EC 1.14.13.-). Catalysed by monooxygenase: Bcenmc03_3857.
- Thiobenzamide S-oxide => Thiobenzamide S,S-dioxide. Thiobenzamide S-oxide + NADPH + H+ + Oxygen <=> Thiobenzamide S,S-dioxide + NADP+ + H2O (R07837, EC 1.14.13.-). Catalysed by monooxygenase: Bcenmc03_3857.
- Benzonitrile => Benzoate. Benzonitrile + 2 H2O <=> Benzoate + Ammonia (R05591, EC 3.5.5.1). Catalysed by nitrilase: Bcenmc03_0671.
- Benzonitrile => Benzamide. Benzonitrile + H2O <=> Benzamide (R05596, EC 4.2.1.84). Catalysed by nitrile hydratase subunit alpha: Bcenmc03_3233; nitrile hydratase subunit beta: Bcenmc03_3234.
- Benzamide => Benzoate. Benzamide + H2O <=> Benzoate + Ammonia (R05590, EC 3.5.1.4). Catalysed by amidase: Bcenmc03_0257, Bcenmc03_3230, Bcenmc03_3908, Bcenmc03_4006, Bcenmc03_5611, Bcenmc03_5675.
- Links 4-Nitrobenzoate and 4-Hydroxylaminobenzoate. 4-Nitrobenzoate + 2 NADPH + 2 H+ <=> 4-Hydroxylaminobenzoate + 2 NADP+ + H2O (R13557, EC 1.7.1.-). Catalysed by 4-nitrobenzoate reductase: Bcenmc03_3069.

[Modules complete in this genome]
- Anthranilate degradation, anthranilate => catechol (M00637)
